A KEGG organism pathway
Organism: Pasteurella dagmatis (Prokaryotes > Bacteria > other Gammaproteobacteria > Pasteurella)
Projected from a reference pathway through KEGG orthologs, so not all of it need apply to this organism.

Reaction sequence 1
1) 5-Phospho-alpha-D-ribose 1-diphosphate + L-Glutamine => 5-Phosphoribosylamine. 5-Phosphoribosylamine + Diphosphate + L-Glutamate <=> L-Glutamine + 5-Phospho-alpha-D-ribose 1-diphosphate + H2O (R01072, EC 2.4.2.14). Catalysed by amidophosphoribosyltransferase: purF (4362423_00703).
2) 5-Phosphoribosylamine => 5'-Phosphoribosylglycinamide. ATP + 5-Phosphoribosylamine + Glycine <=> ADP + Orthophosphate + 5'-Phosphoribosylglycinamide (R04144, EC 6.3.4.13). Catalysed by phosphoribosylamine---glycine ligase: purD (4362423_00429).
3) 5'-Phosphoribosylglycinamide => 5'-Phosphoribosyl-N-formylglycinamide. 10-Formyltetrahydrofolate + 5'-Phosphoribosylglycinamide <=> Tetrahydrofolate + 5'-Phosphoribosyl-N-formylglycinamide (R04325, EC 2.1.2.2). Catalysed by phosphoribosylglycinamide formyltransferase 1: purN (4362423_01346). Alternatively: Formate + ATP + 5'-Phosphoribosylglycinamide <=> ADP + Orthophosphate + 5'-Phosphoribosyl-N-formylglycinamide (R06974, EC 6.3.1.21). Catalysed by phosphoribosylglycinamide formyltransferase 2: purT (4362423_00042).
4) 5'-Phosphoribosyl-N-formylglycinamide => 2-(Formamido)-N1-(5'-phosphoribosyl)acetamidine. ATP + 5'-Phosphoribosyl-N-formylglycinamide + L-Glutamine + H2O <=> ADP + Orthophosphate + 2-(Formamido)-N1-(5'-phosphoribosyl)acetamidine + L-Glutamate (R04463, EC 6.3.5.3). Catalysed by phosphoribosylformylglycinamidine synthase: purL (4362423_01230).
5) 2-(Formamido)-N1-(5'-phosphoribosyl)acetamidine => Aminoimidazole ribotide. ATP + 2-(Formamido)-N1-(5'-phosphoribosyl)acetamidine <=> ADP + Orthophosphate + Aminoimidazole ribotide (R04208, EC 6.3.3.1). Catalysed by phosphoribosylformylglycinamidine cyclo-ligase: purM (4362423_01345).
6) Aminoimidazole ribotide => 5-Carboxyamino-1-(5-phospho-D-ribosyl)imidazole. ATP + Aminoimidazole ribotide + HCO3- <=> ADP + Orthophosphate + 5-Carboxyamino-1-(5-phospho-D-ribosyl)imidazole (R07404, EC 6.3.4.18). Catalysed by 5-(carboxyamino)imidazole ribonucleotide synthase: purK (4362423_00758).
7) 5-Carboxyamino-1-(5-phospho-D-ribosyl)imidazole <=> 1-(5-Phospho-D-ribosyl)-5-amino-4-imidazolecarboxylate (R07405, EC 5.4.99.18). Catalysed by 5-(carboxyamino)imidazole ribonucleotide mutase: purE (4362423_00757).
8) 1-(5-Phospho-D-ribosyl)-5-amino-4-imidazolecarboxylate <=> 1-(5'-Phosphoribosyl)-5-amino-4-(N-succinocarboxamide)-imidazole. ATP + 1-(5-Phospho-D-ribosyl)-5-amino-4-imidazolecarboxylate + L-Aspartate <=> ADP + Orthophosphate + 1-(5'-Phosphoribosyl)-5-amino-4-(N-succinocarboxamide)-imidazole (R04591, EC 6.3.2.6). Catalysed by phosphoribosylaminoimidazole-succinocarboxamide synthase: purC (4362423_00469).
9) 1-(5'-Phosphoribosyl)-5-amino-4-(N-succinocarboxamide)-imidazole <=> 1-(5'-Phosphoribosyl)-5-amino-4-imidazolecarboxamide. 1-(5'-Phosphoribosyl)-5-amino-4-(N-succinocarboxamide)-imidazole <=> Fumarate + 1-(5'-Phosphoribosyl)-5-amino-4-imidazolecarboxamide (R04559, EC 4.3.2.2). Catalysed by adenylosuccinate lyase: purB (4362423_02002).
10) 1-(5'-Phosphoribosyl)-5-amino-4-imidazolecarboxamide => 1-(5'-Phosphoribosyl)-5-formamido-4-imidazolecarboxamide. 10-Formyltetrahydrofolate + 1-(5'-Phosphoribosyl)-5-amino-4-imidazolecarboxamide <=> Tetrahydrofolate + 1-(5'-Phosphoribosyl)-5-formamido-4-imidazolecarboxamide (R04560, EC 2.1.2.3). Catalysed by phosphoribosylaminoimidazolecarboxamide formyltransferase / IMP cyclohydrolase: purH (4362423_00428).
11) 1-(5'-Phosphoribosyl)-5-formamido-4-imidazolecarboxamide <=> IMP. IMP + H2O <=> 1-(5'-Phosphoribosyl)-5-formamido-4-imidazolecarboxamide (R01127, EC 3.5.4.10). Catalysed by phosphoribosylaminoimidazolecarboxamide formyltransferase / IMP cyclohydrolase: purH.

Reaction sequence 2
1) IMP => Xanthosine 5'-phosphate. IMP + NAD+ + H2O <=> Xanthosine 5'-phosphate + NADH + H+ (R01130, EC 1.1.1.205). Catalysed by IMP dehydrogenase: guaB (4362423_00276).
2) Xanthosine 5'-phosphate => GMP. ATP + Xanthosine 5'-phosphate + Ammonia <=> AMP + Diphosphate + GMP (R01230, EC 6.3.5.2). Catalysed by GMP synthase (glutamine-hydrolysing): guaA (4362423_00274). Alternatively: ATP + Xanthosine 5'-phosphate + L-Glutamine + H2O <=> AMP + Diphosphate + GMP + L-Glutamate (R01231, EC 6.3.5.2). Catalysed by GMP synthase (glutamine-hydrolysing): guaA.
3) GMP <=> GDP. ATP + GMP <=> ADP + GDP (R00332, EC 2.7.4.8). Catalysed by guanylate kinase: gmk (4362423_01272).
4) GDP <=> GTP. ATP + GDP <=> ADP + GTP (R00330, EC 2.7.4.6). Catalysed by nucleoside-diphosphate kinase: ndk (4362423_01208).

Reaction sequence 3
1) IMP => N6-(1,2-Dicarboxyethyl)-AMP. GTP + IMP + L-Aspartate <=> GDP + Orthophosphate + N6-(1,2-Dicarboxyethyl)-AMP (R01135, EC 6.3.4.4). Catalysed by adenylosuccinate synthase: purA (4362423_01293).
2) N6-(1,2-Dicarboxyethyl)-AMP => AMP. N6-(1,2-Dicarboxyethyl)-AMP <=> Fumarate + AMP (R01083, EC 4.3.2.2). Catalysed by adenylosuccinate lyase: purB.
3) AMP <=> ADP. ATP + AMP <=> 2 ADP (R00127, EC 2.7.4.3). Catalysed by adenylate kinase: adk (4362423_00896).
4) ADP <=> ATP. ATP + NDP <=> ADP + Nucleoside triphosphate (R00331, EC 2.7.4.6). Catalysed by nucleoside-diphosphate kinase: ndk.

Reaction sequence 4
1) ADP => dADP. dADP + Thioredoxin disulfide + H2O <=> Thioredoxin + ADP (R02017, EC 1.17.4.1). Catalysed by ribonucleoside-diphosphate reductase alpha chain: nrdA (4362423_00686); ribonucleoside-diphosphate reductase beta chain: nrdB (4362423_00643).
2) dADP <=> dATP. ATP + dADP <=> ADP + dATP (R01137, EC 2.7.4.6). Catalysed by nucleoside-diphosphate kinase: ndk.
3) New starting compound: GDP => dGDP. dGDP + Thioredoxin disulfide + H2O <=> GDP + Thioredoxin (R02019, EC 1.17.4.1). Catalysed by ribonucleoside-diphosphate reductase alpha chain: nrdA; ribonucleoside-diphosphate reductase beta chain: nrdB.
4) dGDP <=> dGTP. ATP + dGDP <=> ADP + dGTP (R01857, EC 2.7.4.6). Catalysed by nucleoside-diphosphate kinase: ndk.
5) New starting compound: CDP => dCDP. dCDP + Thioredoxin disulfide + H2O <=> Thioredoxin + CDP (R02024, EC 1.17.4.1). Catalysed by ribonucleoside-diphosphate reductase alpha chain: nrdA; ribonucleoside-diphosphate reductase beta chain: nrdB.
6) dCDP => dCTP. ATP + dCDP <=> ADP + dCTP (R02326, EC 2.7.4.6). Catalysed by nucleoside-diphosphate kinase: ndk.
7) New starting compound: UDP => dUDP. dUDP + Thioredoxin disulfide + H2O <=> Thioredoxin + UDP (R02018, EC 1.17.4.1). Catalysed by ribonucleoside-diphosphate reductase alpha chain: nrdA; ribonucleoside-diphosphate reductase beta chain: nrdB.
8) dUDP => dUTP. ATP + dUDP <=> ADP + dUTP (R02331, EC 2.7.4.6). Catalysed by nucleoside-diphosphate kinase: ndk.

Reaction sequence 5 (genes listed for only part of it)
1) AMP => IMP. Reaction R00181. No gene is listed for this step.
2) IMP => Inosine. IMP + H2O <=> Inosine + Orthophosphate (R01126, EC 3.1.3.5, 3.1.3.-). Catalysed by 5'/3'-nucleotidase: surE (4362423_01681); 5'-nucleotidase / UDP-sugar diphosphatase: ushA (4362423_02114); GMP/IMP 5'-nucleotidase: yrfG (4362423_01728).
3) From the substrate of step 1: AMP => Adenosine. AMP + H2O <=> Adenosine + Orthophosphate (R00183, EC 3.1.3.5). Catalysed by 5'/3'-nucleotidase: surE; 5'-nucleotidase / UDP-sugar diphosphatase: ushA.
4) Adenosine => Inosine. Adenosine + H2O <=> Inosine + Ammonia (R01560, EC 3.5.4.4). Catalysed by purine-nucleoside/S-methyl-5'-thioadenosine phosphorylase / adenosine deaminase: yfiH (4362423_02035).
5) Inosine <=> Hypoxanthine. Inosine + Orthophosphate <=> Hypoxanthine + alpha-D-Ribose 1-phosphate (R01863, EC 2.4.2.1). Catalysed by purine-nucleoside phosphorylase: deoD (4362423_01596); purine-nucleoside/S-methyl-5'-thioadenosine phosphorylase / adenosine deaminase: yfiH.
6) Hypoxanthine => Xanthine. Reaction R01768 or R01769. No gene is listed for this step.
7) Xanthine => Urate. Reaction R02103 or R02107. No gene is listed for this step.

Reaction sequence 6 (genes listed for only part of it)
1) GMP => Guanosine. GMP + H2O <=> Guanosine + Orthophosphate (R01227, EC 3.1.3.5, 3.1.3.-). Catalysed by 5'/3'-nucleotidase: surE; 5'-nucleotidase / UDP-sugar diphosphatase: ushA; GMP/IMP 5'-nucleotidase: yrfG.
2) Guanosine <=> Guanine. Guanosine + Orthophosphate <=> Guanine + alpha-D-Ribose 1-phosphate (R02147, EC 2.4.2.1). Catalysed by purine-nucleoside phosphorylase: deoD; purine-nucleoside/S-methyl-5'-thioadenosine phosphorylase / adenosine deaminase: yfiH.
3) Guanine => Xanthine. Reaction R01676. No gene is listed for this step.
4) Xanthine => Urate. Reaction R02103 or R02107. No gene is listed for this step.

Further reactions
- D-Ribose 5-phosphate => 5-Phospho-alpha-D-ribose 1-diphosphate. ATP + D-Ribose 5-phosphate <=> AMP + 5-Phospho-alpha-D-ribose 1-diphosphate (R01049, EC 2.7.6.1). Catalysed by ribose-phosphate pyrophosphokinase: prs (4362423_00615).
- 1-(5'-Phosphoribosyl)-5-amino-4-imidazolecarboxamide <=> 5-Amino-4-imidazolecarboxyamide. 1-(5'-Phosphoribosyl)-5-amino-4-imidazolecarboxamide + Diphosphate <=> 5-Amino-4-imidazolecarboxyamide + 5-Phospho-alpha-D-ribose 1-diphosphate (R04378, EC 2.4.2.7). Catalysed by adenine phosphoribosyltransferase: apt (4362423_00498).
- AMP => Adenine. AMP + H2O <=> Adenine + D-Ribose 5-phosphate (R00182, EC 3.2.2.4). Catalysed by pyrimidine/purine-5'-nucleotide nucleosidase: ygdH (4362423_00878).
- Hypoxanthine => IMP. IMP + Diphosphate <=> Hypoxanthine + 5-Phospho-alpha-D-ribose 1-diphosphate (R01132, EC 2.4.2.8). Catalysed by hypoxanthine phosphoribosyltransferase: hpt (4362423_00225).
- Adenine <=> Deoxyadenosine. Deoxyadenosine + Orthophosphate <=> Adenine + 2-Deoxy-D-ribose 1-phosphate (R02557, EC 2.4.2.1). Catalysed by purine-nucleoside phosphorylase: deoD.
- dAMP <=> dADP. ATP + dAMP <=> ADP + dADP (R01547, EC 2.7.4.3). Catalysed by adenylate kinase: adk.
- dAMP <=> Deoxyadenosine. dAMP + H2O <=> Deoxyadenosine + Orthophosphate (R02088, EC 3.1.3.5, 3.1.3.89). Catalysed by 5'/3'-nucleotidase: surE; 5'-deoxynucleotidase: yfbR (4362423_00968); 5'-nucleotidase / UDP-sugar diphosphatase: ushA.
- Deoxyinosine <=> Hypoxanthine. Deoxyinosine + Orthophosphate <=> Hypoxanthine + 2-Deoxy-D-ribose 1-phosphate (R02748, EC 2.4.2.1). Catalysed by purine-nucleoside phosphorylase: deoD.
- AMP <=> Adenine. AMP + Diphosphate <=> Adenine + 5-Phospho-alpha-D-ribose 1-diphosphate (R00190, EC 2.4.2.7). Catalysed by adenine phosphoribosyltransferase: apt.
- Inosine => Hypoxanthine. Inosine + H2O <=> Hypoxanthine + D-Ribose (R01770, EC 3.2.2.2). Catalysed by inosine/uridine nucleosidase: rihA (4362423_01923).
- Adenosine <=> Adenine. Adenosine + Orthophosphate <=> Adenine + alpha-D-Ribose 1-phosphate (R01561, EC 2.4.2.1). Catalysed by purine-nucleoside phosphorylase: deoD; purine-nucleoside/S-methyl-5'-thioadenosine phosphorylase / adenosine deaminase: yfiH.
- Xanthine => Xanthosine 5'-phosphate. Xanthosine 5'-phosphate + Diphosphate <=> Xanthine + 5-Phospho-alpha-D-ribose 1-diphosphate (R02142, EC 2.4.2.22, 2.4.2.8). Catalysed by hypoxanthine phosphoribosyltransferase: hpt; xanthine phosphoribosyltransferase: gpt (4362423_01920).
- Xanthosine 5'-phosphate => Xanthosine. Xanthosine 5'-phosphate + H2O <=> Xanthosine + Orthophosphate (R02719, EC 3.1.3.5). Catalysed by 5'/3'-nucleotidase: surE; 5'-nucleotidase / UDP-sugar diphosphatase: ushA.
- Xanthosine <=> Xanthine. Xanthosine + Orthophosphate <=> Xanthine + alpha-D-Ribose 1-phosphate (R02297, EC 2.4.2.1). Catalysed by purine-nucleoside phosphorylase: deoD.
- Urea => HCO3- + Ammonia. Urea + 2 H2O <=> HCO3- + 2 Ammonia (R13420, EC 3.5.1.5). Catalysed by urease subunit alpha: ureC (4362423_00954); urease subunit beta: ureB (4362423_00955); urease subunit gamma: ureA (4362423_00956).
- Carbamoyl phosphate => HCO3- + Ammonia. ATP + Ammonia + HCO3- <=> ADP + Carbamoyl phosphate + H2O (R00150, EC 2.7.2.2). Catalysed by carbamate kinase: arcC1 (4362423_00475).
- P1,P4-Bis(5'-adenosyl)tetraphosphate => ADP. P1,P4-Bis(5'-adenosyl)tetraphosphate + H2O <=> 2 ADP (R00125, EC 3.6.1.41). Catalysed by bis(5'-nucleosyl)-tetraphosphatase (symmetrical): apaH (4362423_02098).
- ATP => AMP. ATP + H2O <=> AMP + Diphosphate (R00087, EC 3.6.1.9). Catalysed by nucleoside triphosphate diphosphatase: mazG (4362423_01603).
- ATP => 3',5'-Cyclic AMP. ATP <=> 3',5'-Cyclic AMP + Diphosphate (R00089, EC 4.6.1.1). Catalysed by adenylate cyclase, class 1: cya_2 (4362423_01974).
- 3',5'-Cyclic AMP => AMP. 3',5'-Cyclic AMP + H2O <=> AMP (R00191, EC 3.1.4.53). Catalysed by 3',5'-cyclic-AMP phosphodiesterase: icc (4362423_00257).
- ATP => dATP. ATP + Formate <=> dATP + CO2 + H2O (R11634, EC 1.1.98.6). Catalysed by ribonucleoside-triphosphate reductase (formate): nrdD (4362423_01295).
- Guanine => GMP. GMP + Diphosphate <=> Guanine + 5-Phospho-alpha-D-ribose 1-diphosphate (R01229, EC 2.4.2.22, 2.4.2.8). Catalysed by hypoxanthine phosphoribosyltransferase: hpt; xanthine phosphoribosyltransferase: gpt.
- dGTP => dGMP. dGTP + H2O <=> dGMP + Diphosphate (R01855, EC 3.6.1.-). Catalysed by XTP/dITP diphosphohydrolase: 4362423_01458.
- dGMP <=> Deoxyguanosine. dGMP + H2O <=> Deoxyguanosine + Orthophosphate (R01968, EC 3.1.3.5, 3.1.3.89). Catalysed by 5'/3'-nucleotidase: surE; 5'-deoxynucleotidase: yfbR; 5'-nucleotidase / UDP-sugar diphosphatase: ushA.
- dGMP <=> dGDP. ATP + dGMP <=> ADP + dGDP (R02090, EC 2.7.4.8). Catalysed by guanylate kinase: gmk.
- N6-Succino-2-amino-2'-deoxyadenylate => dZMP. N6-Succino-2-amino-2'-deoxyadenylate <=> dZMP + Fumarate (R12851, EC 4.3.2.2). Catalysed by adenylosuccinate lyase: purB.
- dZMP => dZDP. dZMP + ATP <=> dZDP + ADP (R12852, EC 2.7.4.8). Catalysed by guanylate kinase: gmk.
- dZDP => dZTP. dZDP + ATP <=> dZTP + ADP (R12853, EC 2.7.4.6). Catalysed by nucleoside-diphosphate kinase: ndk.
- Deoxyguanosine <=> Guanine. Deoxyguanosine + Orthophosphate <=> Guanine + 2-Deoxy-D-ribose 1-phosphate (R01969, EC 2.4.2.1). Catalysed by purine-nucleoside phosphorylase: deoD.
- dGTP => Deoxyguanosine. dGTP + H2O <=> Deoxyguanosine + Triphosphate (R01856, EC 3.1.5.1). Catalysed by dGTPase: dgt (4362423_00587).
- GTP => GMP. GTP + H2O <=> GMP + Diphosphate (R00426, EC 3.6.1.9). Catalysed by nucleoside triphosphate diphosphatase: mazG.
- GTP => Guanosine 3'-diphosphate 5'-triphosphate. ATP + GTP <=> AMP + Guanosine 3'-diphosphate 5'-triphosphate (R00429, EC 2.7.6.5). Catalysed by GTP pyrophosphokinase: relA (4362423_01492); GTP diphosphokinase / guanosine-3',5'-bis(diphosphate) 3'-diphosphatase: spoT (4362423_01270).
- Guanosine 3'-diphosphate 5'-triphosphate <=> Guanosine 3',5'-bis(diphosphate). Guanosine 3'-diphosphate 5'-triphosphate + H2O <=> Guanosine 3',5'-bis(diphosphate) + Orthophosphate (R03409, EC 3.6.1.11, 3.6.1.40). Catalysed by exopolyphosphatase / guanosine-5'-triphosphate,3'-diphosphate pyrophosphatase: gppA (4362423_01970).
- Guanosine 3',5'-bis(diphosphate) <=> GDP. Guanosine 3',5'-bis(diphosphate) + H2O <=> GDP + Diphosphate (R00336, EC 3.1.7.2). Catalysed by GTP diphosphokinase / guanosine-3',5'-bis(diphosphate) 3'-diphosphatase: spoT.
- GTP => 3',5'-Cyclic GMP. GTP <=> 3',5'-Cyclic GMP + Diphosphate (R00434, EC 4.6.1.1). Catalysed by adenylate cyclase, class 1: cya_2.
- GTP => dGTP. GTP + Formate <=> dGTP + CO2 + H2O (R11633, EC 1.1.98.6). Catalysed by ribonucleoside-triphosphate reductase (formate): nrdD.
- IDP <=> ITP. ATP + IDP <=> ADP + ITP (R00722, EC 2.7.4.6). Catalysed by nucleoside-diphosphate kinase: ndk.
- ITP => IMP. ITP + H2O <=> IMP + Diphosphate (R00720, EC 3.6.1.66). Catalysed by XTP/dITP diphosphohydrolase: 4362423_01458; nucleoside triphosphate diphosphatase: mazG.
- ADP-ribose => D-Ribose 5-phosphate. ADP-ribose + H2O <=> AMP + D-Ribose 5-phosphate (R01054, EC 3.6.1.13, 3.6.1.-). Catalysed by ADP-ribose diphosphatase: nudF (4362423_00256); ADP compounds hydrolase: nudE (4362423_01729).
- XTP => Xanthosine 5'-phosphate. XTP + H2O <=> Xanthosine 5'-phosphate + Diphosphate (R02720, EC 3.6.1.66). Catalysed by XTP/dITP diphosphohydrolase: 4362423_01458.
- dIDP <=> dITP. ATP + dIDP <=> ADP + dITP (R03530, EC 2.7.4.6). Catalysed by nucleoside-diphosphate kinase: ndk.
- dITP => 2'-Deoxyinosine 5'-phosphate. dITP + H2O <=> 2'-Deoxyinosine 5'-phosphate + Diphosphate (R03531, EC 3.6.1.66). Catalysed by XTP/dITP diphosphohydrolase: 4362423_01458.
- 2',3'-Cyclic AMP => 3'-AMP. 2',3'-Cyclic AMP + H2O <=> 3'-AMP (R03537, EC 3.1.4.16). Catalysed by 2',3'-cyclic-nucleotide 2'-phosphodiesterase / 3'-nucleotidase: cpdB (4362423_01372).
- 3'-AMP => Adenosine. 3'-AMP + H2O <=> Adenosine + Orthophosphate (R01562, EC 3.1.3.6). Catalysed by 2',3'-cyclic-nucleotide 2'-phosphodiesterase / 3'-nucleotidase: cpdB; 5'/3'-nucleotidase: surE.
- 2',3'-Cyclic GMP => Guanosine 3'-phosphate. 2',3'-Cyclic GMP + H2O <=> Guanosine 3'-phosphate (R05135, EC 3.1.4.16). Catalysed by 2',3'-cyclic-nucleotide 2'-phosphodiesterase / 3'-nucleotidase: cpdB.
- Guanosine 3'-phosphate => Guanosine. Guanosine 3'-phosphate + H2O <=> Guanosine + Orthophosphate (R02148, EC 3.1.3.6). Catalysed by 2',3'-cyclic-nucleotide 2'-phosphodiesterase / 3'-nucleotidase: cpdB; 5'/3'-nucleotidase: surE.

This pathway is Purine metabolism - Pasteurella dagmatis.
KEGG pathway pdag00230
Class: Metabolism > Nucleotide metabolism

Modules complete in this genome
- De novo purine biosynthesis, PRPP + glutamine => IMP (M00048)
- Adenine ribonucleotide biosynthesis, IMP => ADP,ATP (M00049)
- Guanine ribonucleotide biosynthesis, IMP => GDP,GTP (M00050)
- Deoxyribonucleotide biosynthesis, ADP/GDP/CDP/UDP => dATP/dGTP/dCTP/dUTP (M00053)
- PRPP biosynthesis, ribose-5P => PRPP (M00005)
